A KEGG organism pathway
Organism: Burkholderia sp. YI23 (Prokaryotes > Bacteria > Betaproteobacteria > Burkholderia)
The steps and any description are KEGG's general ones. This genome's genes are matched to them by orthology.

[Reaction sequence 1]
1) Uracil <=> 5,6-Dihydrouracil. 5,6-Dihydrouracil + NAD+ <=> Uracil + NADH + H+ (R00977, EC 1.3.1.1). Catalysed by dihydropyrimidine dehydrogenase (NAD+) subunit PreT: BYI23_B009010; dihydropyrimidine dehydrogenase (NAD+) subunit PreA: BYI23_B009000.
2) 5,6-Dihydrouracil <=> 3-Ureidopropionate. 5,6-Dihydrouracil + H2O <=> 3-Ureidopropionate (R02269, EC 3.5.2.2). Catalysed by dihydropyrimidinase: BYI23_A013550, BYI23_B008980, BYI23_C007360.
3) 3-Ureidopropionate <=> beta-Alanine. 3-Ureidopropionate + H2O <=> beta-Alanine + CO2 + Ammonia (R00905, EC 3.5.1.6). Catalysed by beta-ureidopropionase / N-carbamoyl-L-amino-acid hydrolase: BYI23_D012300, BYI23_D002540, BYI23_C001790, BYI23_C003550, BYI23_B009020, BYI23_C004620, BYI23_C005320, BYI23_B010600.
4) New starting compound: Thymine => (R)-5,6-Dihydrothymine. (R)-5,6-Dihydrothymine + NAD+ <=> Thymine + NADH + H+ (R11026, EC 1.3.1.1). Catalysed by dihydropyrimidine dehydrogenase (NAD+) subunit PreT: BYI23_B009010; dihydropyrimidine dehydrogenase (NAD+) subunit PreA: BYI23_B009000.
5) (R)-5,6-Dihydrothymine => (R)-3-Ureidoisobutyrate. (R)-5,6-Dihydrothymine + H2O <=> (R)-3-Ureidoisobutyrate (R03055, EC 3.5.2.2). Catalysed by dihydropyrimidinase: BYI23_A013550, BYI23_B008980, BYI23_C007360.
6) (R)-3-Ureidoisobutyrate => (R)-3-Amino-2-methylpropanoate. (R)-3-Ureidoisobutyrate + H2O <=> (R)-3-Amino-2-methylpropanoate + CO2 + Ammonia (R04666, EC 3.5.1.6). Catalysed by beta-ureidopropionase / N-carbamoyl-L-amino-acid hydrolase: BYI23_D012300, BYI23_D002540, BYI23_C001790, BYI23_C003550, BYI23_B009020, BYI23_C004620, BYI23_C005320, BYI23_B010600.

[Further reactions]
  Propenoyl-CoA <=> 3-Hydroxypropionyl-CoA. 3-Hydroxypropionyl-CoA <=> Propenoyl-CoA + H2O (R03045, EC 4.2.1.17). Catalysed by enoyl-CoA hydratase: BYI23_A023040, BYI23_C008090.
  3-Oxopropanoate => Acetyl-CoA. 3-Oxopropanoate + CoA + NAD+ <=> Acetyl-CoA + CO2 + NADH + H+ (R00705, EC 1.2.1.18, 1.2.1.27). Catalysed by malonate-semialdehyde dehydrogenase (acetylating) / methylmalonate-semialdehyde dehydrogenase: BYI23_D009850, BYI23_B007200.
  3-Oxopropanoate => Acetyl-CoA. 3-Oxopropanoate + CoA + NADP+ <=> Acetyl-CoA + CO2 + NADPH + H+ (R00706, EC 1.2.1.18). Catalysed by malonate-semialdehyde dehydrogenase (acetylating) / methylmalonate-semialdehyde dehydrogenase: BYI23_D009850, BYI23_B007200.
  3-Oxopropanoate <=> beta-Alanine. L-Alanine + 3-Oxopropanoate <=> Pyruvate + beta-Alanine (R00907, EC 2.6.1.18). Catalysed by beta-alanine--pyruvate transaminase: BYI23_B008820.
  beta-Alanine <=> 3-Oxopropanoate. beta-Alanine + 2-Oxoglutarate <=> 3-Oxopropanoate + L-Glutamate (R00908, EC 2.6.1.19). Catalysed by 4-aminobutyrate aminotransferase: BYI23_B009980.
  beta-Alanine => Pantothenate. ATP + (R)-Pantoate + beta-Alanine <=> AMP + Diphosphate + Pantothenate (R02473, EC 6.3.2.1). Catalysed by pantoate--beta-alanine ligase: BYI23_A006090.
  L-Aspartate => beta-Alanine. L-Aspartate <=> beta-Alanine + CO2 (R00489, EC 4.1.1.11, 4.1.1.15). Catalysed by aspartate 1-decarboxylase: BYI23_A006080, BYI23_D015920; glutamate decarboxylase: BYI23_B001890.
  3-Aminopropanal => beta-Alanine. 3-Aminopropanal + NAD+ + H2O <=> beta-Alanine + NADH + H+ (R00904, EC 1.2.1.3). Catalysed by aldehyde dehydrogenase (NAD+): BYI23_B010500, BYI23_A020160, BYI23_C009740, BYI23_C012780, BYI23_C009260, BYI23_C012180, BYI23_C010710, BYI23_D005810, badh (BYI23_B006120), BYI23_E003810.
  4-Aminobutyraldehyde => 4-Aminobutanoate. 4-Aminobutyraldehyde + NAD+ + H2O <=> 4-Aminobutanoate + NADH + H+ (R02549, EC 1.2.1.3). Catalysed by aldehyde dehydrogenase (NAD+): BYI23_B010500, BYI23_A020160, BYI23_C009740, BYI23_C012780, BYI23_C009260, BYI23_C012180, BYI23_C010710, BYI23_D005810, badh, BYI23_E003810.

[Compounds on the reference map, across all species]
Acetyl-CoA; L-Aspartate; Malonyl-CoA; beta-Alanine; Propanoyl-CoA; Uracil; L-Histidine; 3-Oxopropanoate; Spermidine; 4-Aminobutanoate; Malonate; Carnosine; 5,6-Dihydrouracil; 4-Aminobutyraldehyde; Spermine; Propynoate; Pantothenate; Propenoyl-CoA; 1,3-Diaminopropane; 3-Hydroxypropanoate; N-Acetyl-beta-alanine; beta-Alanyl-N(pi)-methyl-L-histidine; beta-Alanyl-CoA; 3-Ureidopropionate; D-4'-Phosphopantothenate; Quinolinate; beta-Alanyl-L-arginine; beta-Alanyl-L-lysine; 3-Aminopropanal; 3-Hydroxypropionyl-CoA; beta-Nitropropanoate; 3-Aminopropiononitrile

The pathway described above: beta-Alanine metabolism - Burkholderia sp. YI23
KEGG pathway byi00410
Class: Metabolism > Metabolism of other amino acids

[Modules complete in this genome]
  Pyrimidine degradation, uracil => beta-alanine, thymine => 3-aminoisobutanoate (M00046)

[Related pathways]
  Fatty acid biosynthesis; Pyrimidine metabolism; Alanine, aspartate and glutamate metabolism; Arginine and proline metabolism; Cyanoamino acid metabolism; Propanoate metabolism; Pantothenate and CoA biosynthesis
